Heme biosynthesis in Bisgaardia hudsonensis M327992

Genome GCF_013377195.1 (Gammaproteobacteria); 10 of 14 orthologous groups present.

- GlnS, Glutamyl-tRNA synthetase (COG0008; EC 6.1.1.17): A6A11_RS02130 (WP_132021539.1, 480 aa), A6A11_RS05450 (WP_132022838.1, 555 aa)
  tRNA(Glu) + L-glutamate + ATP = L-glutamyl-tRNA(Glu) + AMP + diphosphate
- HemA, Glutamyl-tRNA reductase (COG0373; EC 1.2.1.70): A6A11_RS02735 (WP_132021756.1, 431 aa)
  (S)-4-amino-5-oxopentanoate + tRNA(Glu) + NADP(+) = L-glutamyl-tRNA(Glu) + NADPH + H(+)
- HemL, Glutamate-1-semialdehyde aminotransferase (COG0001; EC 5.4.3.8): A6A11_RS06625 (WP_132025055.1, 427 aa)
  (S)-4-amino-5-oxopentanoate = 5-aminolevulinate
- HemB, Delta-aminolevulinic acid dehydratase (porphobilinogen synthase) (COG0113; EC 4.2.1.24): A6A11_RS01790 (WP_132021396.1, 342 aa)
  2 5-aminolevulinate = porphobilinogen + 2 H2O + H(+)
- HemC, Porphobilinogen deaminase (COG0181; EC 2.5.1.61): A6A11_RS00465 (WP_132023765.1, 310 aa)
  4 porphobilinogen + H2O = hydroxymethylbilane + 4 NH4(+)
- HemD, Uroporphyrinogen-III synthase (COG1587; EC 4.2.1.75): A6A11_RS00470 (WP_132023767.1, 247 aa)
  hydroxymethylbilane = uroporphyrinogen III + H2O
- HemE, Uroporphyrinogen-III decarboxylase (COG0407; EC 4.1.1.37): A6A11_RS09555 (WP_132024589.1, 354 aa)
  uroporphyrinogen III + 4 H(+) = coproporphyrinogen III + 4 CO2
- HemN, Coproporphyrinogen III oxidase, SAM-dependent (COG0635; EC 1.3.98.3): A6A11_RS08460 (WP_132024237.1, 384 aa), A6A11_RS09630 (WP_132024559.1, 455 aa)
  coproporphyrinogen III + 2 S-adenosyl-L-methionine = protoporphyrinogen IX + 2 5'-deoxyadenosine + 2 L-methionine + 2 CO2
- FldA, Protoporphyrinogen IX dehydrogenase (menaquionone) (COG0716; EC 1.3.5.3): A6A11_RS00260 (WP_132024822.1, 147 aa), A6A11_RS07605 (WP_132023548.1, 174 aa)
  protoporphyrinogen IX + 3 a quinone = protoporphyrin IX + 3 a quinol
- HemH, Protoheme ferro-lyase (ferrochelatase) (COG0276; EC 4.99.1.1): A6A11_RS06255 (WP_132022481.1, 326 aa)
Not found in this genome: HemF (COG0408), HemY (COG1232), HemJ (COG1981), CysG2 (COG1648)
